Phytic acid biosynthesis (lipid-independent)

Organism: Prunus avium
Source: Plant Reactome R-PAV-1119434; GO: obsolete myo-inositol hexakisphosphate biosynthetic process, lipid-independent (GO:0033548)

Inferred computationally, by protein orthology, from the curated rice pathway; names of forms and residue numbers follow that pathway's proteins.

Parent pathway: Phytic acid biosynthesis

Steps, following the curated links (steps without a link are placed after those that make their inputs):

Step 1: Conversion of InsP3 into InsP4
Equation: I(3,4,6)P3 + ATP → I(3,4,5,6)P4 + ADP
Location: cytosol
Enzyme or catalyst: ITPK, inositol-1,3,4-trisphosphate 5-kinase activity (EC 2.7.1.159)
Where:
  I(3,4,6)P3 = 1D-myo-inositol 3,4,6-trisphosphate
  I(3,4,5,6)P4 = 1D-myo-inositol 3,4,5,6-tetrakisphosphate(8-)
  ITPK = any of Pav_sc0000720.1_g080.1.mk, Homologues of ITPK5
  Homologues of ITPK5 = any of LOC110758620, ITPK1
Next: step 2

Step 2: Conversion of InsP4 into InsP5
Equation: I(3,4,5,6)P4 + ATP → I(1,3,4,5,6)P5 + ADP
Location: cytosol
Enzyme or catalyst: ITPK, inositol-3,4,5,6-tetrakisphosphate 1-kinase activity (EC 2.7.1.134)
Where:
  I(1,3,4,5,6)P5 = myo-inositol 1,3,4,5,6-pentakisphosphate(10-)

Step 3: Conversion of Glu-6P into Inositol-3P
Equation: Glc6P → I3P
Location: cytosol
Enzyme or catalyst: Pav_sc0007703.1_g010.1.mk, inositol-3-phosphate synthase activity (EC 5.5.1.4)
Where:
  Glc6P = D-glucopyranose 6-phosphate
  I3P = 1D-myo-inositol 3-phosphate

Step 4: Conversion of Inositol-3P into Myo-Inositol
Equation: I3P + H2O → Ins + Pi
Location: cytosol
Enzyme or catalyst: Pav_sc0002233.1_g170.1.mk, inositol monophosphate 1-phosphatase activity (EC 3.1.3.25)
Where:
  Ins = myo-inositol

Participating genes (5): ITPK1, LOC110758620, Pav_sc0000720.1_g080.1.mk, Pav_sc0002233.1_g170.1.mk, Pav_sc0007703.1_g010.1.mk